Membrane bioenergetics in Brevibacterium album DSM 18261
Subsystem of EMBL GEMs Brevibacterium album DSM 18261, a genome-scale metabolic model of Brevibacterium album DSM 18261. It holds 3 reactions and 1 gene.
The model file names no subsystems; reactions are grouped by the subsystem or pathway that their identifiers have in BiGG, VMH, KEGG or MetaCyc, so a group may be only a fragment of its pathway.

1. FMN reductase  NADPH dependent
   FMN + H+ + NADPH -> NADP+ + Flavin mononucleotide reduced  (cytosol)

2. NADH dehydrogenase  Menaquinone 7  no proton
   H+ + NADH + Menaquinone 7 -> NAD+ + Menaquinol 7  (cytosol)
   Genes: WP_029089595.1

3. Nitrate reductase
   2 H+ [cytosol] + Nitrate [cytosol] + Menaquinol 7 [cytosol] -> H2O [cytosol] + Nitrite [cytosol] + 2 H+ [extracellular space] + Menaquinone 7 [cytosol]